(R,R)-butane-2,3-diol biosynthesis in Dialister succinatiphilus YIT 11850

Class: Polyol metabolism. Proteins placed by automatic annotation (unreviewed entries).

Sub-pathway: (R,R)-butane-2,3-diol from pyruvate
Step 2 of 3: acetolactate decarboxylase (EC 4.1.1.5). Genes: HMPREF9453_00840 (H1CZQ2)
  (2S)-2-acetolactate + H(+) = (R)-acetoin + CO2 [RHEA:21580]
